Heme A biosynthesis in Flagellimonas zhangzhouensis

Class: Porphyrin-containing compound metabolism. Proteins placed by automatic annotation (unreviewed entries).

Sub-pathway: heme A from heme O
Step 1 of 1: heme a synthase (EC 1.17.99.9). Genes: ctaA (SAMN04487892_0407, A0A1H2QY21)
  Fe(II)-heme o + 2 A + H2O = Fe(II)-heme a + 2 AH2 [RHEA:63388]
